EMBL GEMs Ehrlichia minasensis UFMG EV: Cysteine Metabolism
Organism: Ehrlichia minasensis UFMG EV
7 reactions and 8 genes.
The model file names no subsystems; reactions are grouped by the subsystem or pathway that their identifiers have in BiGG, VMH, KEGG or MetaCyc, so a group may be only a fragment of its pathway.

1. Alanyl aminopeptidase (cys-gly), EC 3.4.13.18
   Cys-Gly + H2O => L-Cysteine + Glycine  (cytosol)
   Genes: WP_045171267.1 or WP_045171592.1

2. Cysteine desulfurase
   L-Cysteine => L-Alanine + Sulfur  (cytosol)
   Genes: WP_045171592.1

3. Sulfate adenyltransferase, EC 2.7.7.4
   ATP + GTP + H2O + Sulfate => Adenosine 5'-phosphosulfate + GDP + Phosphate + Diphosphate  (cytosol)
   Genes: WP_045171486.1

4. Adenylyl-sulfate kinase, EC 2.7.1.25
   Adenosine 5'-phosphosulfate + ATP => ADP + H+ + 3'-Phosphoadenylyl sulfate  (cytosol)
   Genes: WP_045170886.1

5. Phosphoadenylyl-sulfate reductase (thioredoxin), EC 1.8.4.8
   3'-Phosphoadenylyl sulfate + Reduced thioredoxin => 2 H+ + Adenosine 3',5'-bisphosphate + Sulfite + Oxidized thioredoxin  (cytosol)
   Genes: WP_045170913.1

6. 3',5'-bisphosphate nucleotidase, EC 3.1.3.7
   H2O + Adenosine 3',5'-bisphosphate => AMP + Phosphate  (cytosol)
   Genes: WP_045170640.1

7. Phosphoadenylyl-sulfate reductase (glutaredoxin), EC 1.8.4.8
   Glutaredoxin (reduced) + 3'-Phosphoadenylyl sulfate => Glutaredoxin (oxidized) + 2 H+ + Adenosine 3',5'-bisphosphate + Sulfite  (cytosol)
   Genes: WP_045170742.1 or WP_045171015.1

Genes: WP_045170886.1, WP_045171267.1, WP_045171592.1, WP_045170640.1, WP_045170913.1, WP_045170742.1, WP_045171015.1, WP_045171486.1